Glutamate metabolism in Pontibacillus marinus BH030004 DSM 16465
Subsystem of EMBL GEMs Pontibacillus marinus BH030004 DSM 16465, a genome-scale metabolic model of Pontibacillus marinus BH030004 DSM 16465. It holds 4 reactions and 8 genes.
The model file names no subsystems; reactions are grouped by the subsystem or pathway that their identifiers have in BiGG, VMH, KEGG or MetaCyc, so a group may be only a fragment of its pathway.

- ATP + L-Glutamate + Ammonium => ADP + L-Glutamine + H+ + Phosphate in the cytosol. Glutamine synthetase (EC 6.3.1.2), encoded by WP_027447037.1 or WP_036843727.1.
- L-Glutamine + H2O => L-Glutamate + Ammonium in the cytosol. Glutaminase (EC 6.3.5.5), encoded by WP_027448148.1.
- L-Glutamate + H2O + NAD+ => 2-Oxoglutarate + H+ + NADH + Ammonium in the cytosol. Glutamate dehydrogenase  NAD (EC 1.4.1.4), encoded by WP_027446636.1 or WP_027446801.1 or WP_051255237.1.
- 2-Oxoglutarate + L-Glutamine + H+ + NADPH => 2 L-Glutamate + NADP+ in the cytosol. Glutamate synthase (NADPH) (EC 1.4.1.13), encoded by WP_027446258.1 and WP_027446259.1.

Genes: WP_027447037.1, WP_036843727.1, WP_027446636.1, WP_027446801.1, WP_051255237.1, WP_027448148.1, WP_027446258.1, WP_027446259.1